Organism: Vigna radiata
Source: PlantRegMap
Method: promoter motif matches that lie in conserved elements or pass the FunTFBS conservation filter

Targets with a functional binding site (FunTFBS) (15):
Vradi08g16940, Vradi08g05840, Vradi07g11450, Vradi0374s00110, Vradi0238s00020, Vradi03g07270, Vradi11g11130, Vradi08g18730, Vradi0147s00180, Vradi07g25760, Vradi05g13270, Vradi0111s00210, Vradi07g30880, Vradi10g04490, Vradi10g04050

Targets with a motif in a conserved element (134):
Vradi05g04360, Vradi07g02840, Vradi0293s00050, Vradi07g02570, Vradi04g09510, Vradi03g06560, Vradi08g22610, Vradi02g04280, Vradi06g06900, Vradi11g10310, Vradi11g03330, Vradi07g05530, Vradi05g18670, Vradi11g06490, Vradi11g09940, Vradi03g01010, Vradi07g29630, Vradi0043s00780, Vradi07g30840, Vradi07g26320, Vradi06g07140, Vradi02g04660, Vradi01g02570, Vradi01g10930, Vradi08g23000,
Vradi0171s00140, Vradi0388s00020, Vradi0171s00030, Vradi05g00270, Vradi0187s00130, Vradi0656s00020, Vradi06g04160, Vradi01g13470, Vradi0147s00050, Vradi11g10290, Vradi08g16400, Vradi02g13150, Vradi07g22390, Vradi03g04530, Vradi07g05690, Vradi11g01410, Vradi11g07530, Vradi05g10420, Vradi06g03710, Vradi07g01520, Vradi10g04140, Vradi04g11110, Vradi06g03110, Vradi07g08520, Vradi07g30820,
Vradi08g05640, Vradi07g22670, Vradi08g21870, Vradi0201s00080, Vradi06g04890, Vradi04g10980, Vradi03g00840, Vradi02g02690, Vradi0131s00010, Vradi07g07880, Vradi0147s00100, Vradi0377s00030, Vradi07g10690, Vradi10g09720, Vradi07g31350, Vradi03g08930, Vradi02g14350, Vradi07g08990, Vradi05g18610, Vradi09g02410, Vradi05g23290, Vradi01g02420, Vradi07g00130, Vradi05g10800, Vradi01g09180,
Vradi07g30870, Vradi05g01200, Vradi0048s00100, Vradi02g09540, Vradi06g08760, Vradi10g06530, Vradi0070s00260, Vradi04g11560, Vradi06g00610, Vradi05g20950, Vradi02g12460, Vradi04g03010, Vradi10g05540, Vradi09g02490, Vradi01g01080, Vradi03g07370, Vradi05g12970, Vradi0215s00320, Vradi06g10980, Vradi03g03780, Vradi10g07120, Vradi0349s00020, Vradi10g02510, Vradi08g05780, Vradi05g13680,
Vradi05g20130, Vradi04g06870, Vradi0134s00340, Vradi06g08840, Vradi0270s00030, Vradi0111s00300, Vradi03g10280, Vradi07g11180, Vradi08g10010, Vradi10g02750, Vradi07g03800, Vradi03g00920, Vradi07g06920, Vradi04g01510, Vradi05g16140, Vradi0212s00100, Vradi0265s00020, Vradi0073s00100, Vradi0023s00060, Vradi05g23590, Vradi11g08990, Vradi03g03410, Vradi0442s00030, Vradi10g10780, Vradi08g10730,
Vradi0007s00620, Vradi09g03310, Vradi04g05270, Vradi0273s00080, Vradi08g07090, Vradi02g10550, Vradi08g21370, Vradi09g08670, Vradi06g14390

Regulon: Vradi08g02110 targets
